Pathway: Monobactam biosynthesis - Shigella boydii CDC 3083-94 (serotype 18)
KEGG pathway sbc00261
Organism: Shigella boydii CDC 3083-94 (serotype 18) (Prokaryotes > Bacteria > Enterobacteria > Shigella)
The steps and any description are KEGG's general ones. This genome's genes are matched to them by orthology.
Class: Metabolism > Biosynthesis of other secondary metabolites

[Reactions]
L-Aspartate => 4-Phospho-L-aspartate. ATP + L-Aspartate <=> ADP + 4-Phospho-L-aspartate (R00480, EC 2.7.2.4). Catalysed by aspartate kinase: lysC (SbBS512_E4529); bifunctional aspartokinase / homoserine dehydrogenase 1: thrA (SbBS512_E0002); bifunctional aspartokinase / homoserine dehydrogenase 2: metL (SbBS512_E4426).
Sulfate => Adenylyl sulfate. ATP + Sulfate <=> Diphosphate + Adenylyl sulfate (R00529, EC 2.7.7.4). Catalysed by sulfate adenylyltransferase subunit 1: cysN (SbBS512_E3123); sulfate adenylyltransferase subunit 2: cysD (SbBS512_E3122).
Pyruvate + L-Aspartate 4-semialdehyde => (2S,4S)-4-Hydroxy-2,3,4,5-tetrahydrodipicolinate. L-Aspartate 4-semialdehyde + Pyruvate <=> (2S,4S)-4-Hydroxy-2,3,4,5-tetrahydrodipicolinate + H2O (R10147, EC 4.3.3.7). Catalysed by 4-hydroxy-tetrahydrodipicolinate synthase: dapA (SbBS512_E2850).
(2S,4S)-4-Hydroxy-2,3,4,5-tetrahydrodipicolinate => 2,3,4,5-Tetrahydrodipicolinate. 2,3,4,5-Tetrahydrodipicolinate + NAD+ + H2O <=> (2S,4S)-4-Hydroxy-2,3,4,5-tetrahydrodipicolinate + NADH + H+ (R04198, EC 1.17.1.8). Catalysed by 4-hydroxy-tetrahydrodipicolinate reductase: dapB (SbBS512_E0035).
(2S,4S)-4-Hydroxy-2,3,4,5-tetrahydrodipicolinate => 2,3,4,5-Tetrahydrodipicolinate. 2,3,4,5-Tetrahydrodipicolinate + NADP+ + H2O <=> (2S,4S)-4-Hydroxy-2,3,4,5-tetrahydrodipicolinate + NADPH + H+ (R04199, EC 1.17.1.8). Catalysed by 4-hydroxy-tetrahydrodipicolinate reductase: dapB.

[Other genes on the map]
asd (SbBS512_E3891): aspartate-semialdehyde dehydrogenase [K00133; EC 1.2.1.11]
